Cell cycle organisation > cell cycle control > cyclin-dependent regulation > cyclin-dependent protein kinase complex > catalytic component CDKB
Miscanthus sinensis, MapMan bin assignment (PLAZA 5.0)

Identifier: 13.1.1.2.2
Parent bin: Cell cycle organisation > cell cycle control > cyclin-dependent regulation > cyclin-dependent protein kinase complex

Genes assigned to this bin (5):
Misin07G235000, Misin13G180500, Misin15G020800, Misin18G213700, Misin19G193000
